L-phenylalanine degradation in Gymnopus androsaceus JB14

Class: Amino-acid degradation. Proteins placed by automatic annotation (unreviewed entries).

Other members. Genes: BT96DRAFT_1026847 (A0A6A4GG96), BT96DRAFT_1026859 (A0A6A4GH22), BT96DRAFT_925289 (A0A6A4GZR6)
